MapMan bin: RNA biosynthesis > RNA polymerase II-dependent transcription > transcription initiation > TFIIh basal transcription factor complex > core module > component TFB4
Species: Zoysia japonica ssp. nagirizaki
Database: MapMan bin assignment (PLAZA 5.0)
Identifier: 15.3.3.5.1.6
Parent bin: RNA biosynthesis > RNA polymerase II-dependent transcription > transcription initiation > TFIIh basal transcription factor complex > core module

Genes assigned to this bin (1):
- Zjn_sc00037.1.g05530.1.sm.mkhc
